Phosphatidylinositol phosphate biosynthesis in Isoptericola variabilis 225

Class: Phospholipid metabolism. Proteins placed by automatic annotation (unreviewed entries).

Member. Genes: Isova_1663 (F6FVI8)
  a CDP-1,2-diacyl-sn-glycerol + 1D-myo-inositol 3-phosphate = a 1,2-diacyl-sn-glycero-3-phospho-(1D-myo-inositol-3-phosphate) + CMP + H(+) [RHEA:60504]
  1,2-di-(9Z-octadecenoyl)-sn-glycero-3-cytidine-5'-diphosphate + 1D-myo-inositol 3-phosphate = 1,2-di-(9Z-octadecenoyl)-sn-glycero-3-phospho-(1D-myo-inositol-3-phosphate) + CMP + H(+) [RHEA:61216]
